ω- hydroxylation of laurate

Organism: Rosa multiflora
Source: RmultifloraCyc enzyme list, placed on PMN pathways by enzyme name (computationally predicted pathway/genome database)

Identifier: PWY-6468
Pathway class: Unusual Fatty Acid Biosynthesis
Evidence in the reference record: computational

Summary (from the reference record of this pathway):
Omega fatty acids are hypothesized to play a role in cell signaling processes. They also present an alternate route for fatty acid metabolism. Mammalian omega hydroxylases such as the ones in rat and humans have shown to be responsible for the metabolism of arachidonic acid to its omega hydroxy derivatives reviewed here [PMID 11513330]. Fatty acid monooxygenases found in tubers were speculated to play a part in plant defense, as they form suberin. Their role in suberization during wound healing in tubers was demonstrated in studies conducted in 1978 [PMID 16662431], [PMID 710415]. Subsequently omega fatty acid hydroxylases have been demonstrated to play a role in plant defense in the model plant Arabidopsis [PMID 17868380]. Vicia sativa seedlings hydroxylate ω-1 laurate exclusively at the methyl terminus, and this has helped in the development of an experimental system to study the stereochemistry and regioselectivity of fatty acid hydroxylases. A single cytochrome P-450 isoenzyme from Vicia sativa microsomes are able to ω-hydroxylaurate and in-chain unsaturated analogs, and to epoxygenate 11-dodecenoic acid [PMID 1543735]. 11-Dodecynoic acid is a potent and specific inactivator of Vicia sativa [PMID 3341756] and Helianthus tuberosus lauric ω-hydroxylases [PMID 6742847].

Steps:
1. laurate + NADH + dioxygen + H+ => 12-hydroxylaurate + NAD+ + H2O (EC 1.14.13; RXN-11336)
   no enzyme is linked to this step in the database
2. laurate + NADPH + dioxygen + H+ => 11-hydroxydodecanoate + NADP+ + H2O (EC 1.14.13; RXN-11340)
   enzyme: laurate 11-monooxygenase, encoded by RMU_SC0019096.1_G000001, RMU_SC0019097.1_G000001, RMU_SC0042741.1_G000001, RMU_SC0002323.1_G000003, RMU_SC0002323.1_G000014, RMU_CO8279071.1_G000001

Genes (6): RMU_SC0019096.1_G000001, RMU_SC0019097.1_G000001, RMU_SC0042741.1_G000001, RMU_SC0002323.1_G000003, RMU_SC0002323.1_G000014, RMU_CO8279071.1_G000001
